EMBL GEMs Marinilabilia salmonicolor JCM 21150: Tyrosine, Tryptophan, and Phenylalanine Metabolism
Organism: Marinilabilia salmonicolor JCM 21150
24 reactions and 21 genes.
The model file names no subsystems; reactions are grouped by the subsystem or pathway that their identifiers have in BiGG, VMH, KEGG or MetaCyc, so a group may be only a fragment of its pathway.

- D-Erythrose 4-phosphate + H2O + Phosphoenolpyruvate -> 2-Dehydro-3-deoxy-D-arabino-heptonate 7-phosphate + Phosphate in the cytosol. 3-deoxy-D-arabino-heptulosonate 7-phosphate synthetase (EC 2.5.1.54), encoded by WP_010664355.1.
- 2-Dehydro-3-deoxy-D-arabino-heptonate 7-phosphate -> 3-Dehydroquinate + Phosphate in the cytosol. 3-dehydroquinate synthase (EC 4.2.3.4), encoded by WP_010664629.1.
- 3-Dehydroquinate -> 3-Dehydroshikimate + H2O in the cytosol. 3-dehydroquinate dehydratase, irreversible (EC 4.2.1.10), encoded by WP_010665039.1.
- 3-Dehydroshikimate + H+ + Nicotinamide adenine dinucleotide phosphate - reduced <-> Nicotinamide adenine dinucleotide phosphate + Shikimate in the cytosol. Shikimate dehydrogenase (EC 1.1.1.282), encoded by WP_010662772.1.
- ATP + Shikimate -> ADP + H+ + Shikimate 5-phosphate in the cytosol. Shikimate kinase (EC 2.7.1.71), encoded by WP_029510503.1.
- Phosphoenolpyruvate + Shikimate 5-phosphate <-> 5-O-(1-Carboxyvinyl)-3-phosphoshikimate + Phosphate in the cytosol. 3-phosphoshikimate 1-carboxyvinyltransferase (EC 2.5.1.19), encoded by WP_010664630.1.
- 5-O-(1-Carboxyvinyl)-3-phosphoshikimate -> Chorismate + Phosphate in the cytosol. Chorismate synthase (EC 4.2.3.5), encoded by WP_010664038.1.
- Chorismate + L-Glutamine -> Anthranilate + L-Glutamate + H+ + Pyruvate in the cytosol. Anthranilate synthase (EC 4.1.3.27), encoded by WP_010663266.1 or WP_010663268.1 or (WP_010663266.1 and WP_010663267.1).
- Anthranilate + 5-Phospho-alpha-D-ribose 1-diphosphate -> Diphosphate + N-(5-Phospho-D-ribosyl)anthranilate in the cytosol. Anthranilate phosphoribosyltransferase (EC 2.4.2.18), encoded by WP_010663266.1 or WP_010663268.1.
- N-(5-Phospho-D-ribosyl)anthranilate -> 1-(2-Carboxyphenylamino)-1-deoxy-D-ribulose 5-phosphate in the cytosol. Phosphoribosylanthranilate isomerase (irreversible) (EC 5.3.1.24), encoded by WP_010663270.1.
- 1-(2-Carboxyphenylamino)-1-deoxy-D-ribulose 5-phosphate + H+ -> C'-(3-Indolyl)-glycerol 3-phosphate + CO2 + H2O in the cytosol. Indole-3-glycerol-phosphate synthase (EC 4.1.1.48), encoded by WP_010663269.1.
- C'-(3-Indolyl)-glycerol 3-phosphate + L-Serine -> Glyceraldehyde 3-phosphate + H2O + L-Tryptophan in the cytosol. Tryptophan synthase (indoleglycerol phosphate) (EC 4.2.1.20), encoded by WP_010663272.1.
- H2O + L-Tryptophan <-> Indole + Ammonium + Pyruvate in the cytosol. Tryptophanase (L-tryptophan) (EC 4.1.99.1), encoded by WP_010662819.1.
- Indole + L-Serine -> H2O + L-Tryptophan in the cytosol. Tryptophan synthase (indole) (EC 4.2.1.20), encoded by WP_010662908.1 or WP_010663271.1.
- C'-(3-Indolyl)-glycerol 3-phosphate -> Glyceraldehyde 3-phosphate + Indole in the cytosol. Tryptophan synthase (indoleglycerol phosphate) (EC 4.2.1.20), encoded by WP_010663272.1.
- 2-Oxoglutarate + L-Phenylalanine <-> L-Glutamate + Phenylpyruvate in the cytosol. Phenylalanine transaminase (EC 2.6.1.9), encoded by WP_010662386.1 or WP_010664042.1 or WP_010664354.1.
- 2-Oxoglutarate + L-Tyrosine <-> 3-(4-Hydroxyphenyl)pyruvate + L-Glutamate in the cytosol. Tyrosine transaminase (EC 2.6.1.1, 2.6.1.5, 2.6.1.57), encoded by WP_010662386.1 or WP_010664042.1 or WP_010664354.1.
- 3-(4-Hydroxyphenyl)pyruvate + Coenzyme A + Ferredoxin (oxidized form 4:2) <-> CO2 + H+ + 4 Hydroxyphenylacetyl CoA C29H42N7O18P3S + Ferredoxin (reduced form 4:2) in the cytosol. Indolepyruvate ferredoxin oxidoreductase (hydroxyphenylpyvurate), no gene assigned.
- Coenzyme A + Phenylpyruvate + Ferredoxin (oxidized form 4:2) <-> CO2 + H+ + Phenylacetyl-CoA + Ferredoxin (reduced form 4:2) in the cytosol. Indolepyruvate ferredoxin oxidoreductase (phenylpyvurate), no gene assigned.
- Coenzyme A + Indolepyruvate + Ferredoxin (oxidized form 4:2) <-> CO2 + H+ + Ferredoxin (reduced form 4:2) + S-2-(indol-3-yl)acetyl-CoA in the cytosol. Indolepyruvate ferredoxin oxidoreductase, no gene assigned.
- Chorismate -> Prephenate in the cytosol. Chorismate mutase (EC 5.4.99.5), encoded by WP_010664353.1 or WP_010664355.1 or WP_010664356.1.
- Nicotinamide adenine dinucleotide + Prephenate -> 3-(4-Hydroxyphenyl)pyruvate + CO2 + Nicotinamide adenine dinucleotide - reduced in the cytosol. Prephenate dehydrogenase (EC 1.3.1.12), encoded by WP_010664356.1.
- H+ + Prephenate -> CO2 + H2O + Phenylpyruvate in the cytosol. Prephenate dehydratase (EC 4.2.1.91), encoded by WP_010664353.1.
- H+ + Indolepyruvate <-> CO2 + Indole 3 acetaldehyde in the cytosol. Indole 3 pyruvate decarboxylase (EC 4.1.1.74), no gene assigned.

Genes: WP_010663266.1, WP_010663268.1, WP_010663267.1, WP_010664353.1, WP_010664355.1, WP_010664356.1, WP_010664038.1, WP_010664629.1, WP_010665039.1, WP_010663269.1, WP_010662386.1, WP_010664042.1, WP_010664354.1, WP_010663270.1, WP_010664630.1, WP_010662772.1, WP_029510503.1, WP_010662819.1, WP_010663272.1, WP_010662908.1, WP_010663271.1